A KEGG organism pathway
Organism: Kingella oralis (Prokaryotes > Bacteria > Betaproteobacteria > Kingella)
The steps and any description are KEGG's general ones. This genome's genes are matched to them by orthology.

Reactions
- D-Mannose 6-phosphate <=> D-Mannose 1-phosphate (R01818, EC 5.4.2.8). Catalysed by phosphomannomutase: H3L93_03085.
- D-Fructose => D-Fructose 6-phosphate. ATP + D-Fructose <=> ADP + D-Fructose 6-phosphate (R00760, EC 2.7.1.4). Catalysed by fructokinase: H3L93_04770.
- D-Fructose 1,6-bisphosphate => D-Fructose 6-phosphate. D-Fructose 1,6-bisphosphate + H2O <=> D-Fructose 6-phosphate + Orthophosphate (R00762, EC 3.1.3.11). Catalysed by fructose-1,6-bisphosphatase I: H3L93_00675.
- D-Fructose 1,6-bisphosphate <=> D-Glyceraldehyde 3-phosphate. D-Fructose 1,6-bisphosphate <=> Glycerone phosphate + D-Glyceraldehyde 3-phosphate (R01068, EC 4.1.2.13). Catalysed by fructose-bisphosphate aldolase, class II: H3L93_10615.
- D-Glyceraldehyde 3-phosphate <=> Glycerone phosphate (R01015, EC 5.3.1.1). Catalysed by triosephosphate isomerase (TIM): H3L93_10200.
- D-Fructose 1-phosphate <=> Glycerone phosphate + D-Glyceraldehyde (R02568, EC 4.1.2.13). Catalysed by fructose-bisphosphate aldolase, class II: H3L93_10615.
- D-Mannose => D-Mannose 6-phosphate. Protein N(pi)-phospho-L-histidine + D-Mannose <=> Protein histidine + D-Mannose 6-phosphate (R02630, EC 2.7.1.191). Catalysed by mannose PTS system EIIA component: H3L93_12515.
- D-Allose 6-phosphate <=> D-Allulose 6-phosphate (R09030, EC 5.3.1.6). Catalysed by ribose 5-phosphate isomerase B: H3L93_12615.

Compounds on the reference map, across all species
D-Fructose 6-phosphate; D-Fructose; GDP-mannose; Glycerone phosphate; D-Glyceraldehyde 3-phosphate; D-Mannose; (S)-Lactate; L-Sorbose; alpha-D-Glucose; D-Mannose 6-phosphate; GDP-L-fucose; D-Fructose 1,6-bisphosphate; Mannitol; (S)-Lactaldehyde; Mannan; L-Rhamnose; D-Glyceraldehyde; D-Mannose 1-phosphate; D-Mannitol 1-phosphate; beta-D-Fructose 2,6-bisphosphate; D-Sorbitol; L-Rhamnulose; GDP-D-mannuronate; L-Fucose; D-Fructose 1-phosphate; Sorbitol 6-phosphate; L-Fuculose 1-phosphate; L-Rhamnulose 1-phosphate; GDP-4-dehydro-6-deoxy-D-mannose; Fructan; D-Allose; L-Fuconate; L-Fuculose; (Alginate)n; L-Rhamnonate; L-Rhamnofuranose; 1,4-beta-D-Mannan; Sorbose 1-phosphate; D-Allose 6-phosphate; GDP-6-deoxy-D-talose; L-Fucose 1-phosphate; L-Rhamnono-1,4-lactone; GDP-6-deoxy-D-mannose; beta-D-Fructose 2-phosphate; 2-Dehydro-3-deoxy-L-fuconate; 2-Dehydro-3-deoxy-L-rhamnonate; (beta-D-Mannuronate)n; Oligouronide with 4-deoxy-alpha-L-erythro-hex-4-enopyranuronosyl group; ADP-mannose; 2-(alpha-D-Mannosyl)-3-phosphoglycerate; 2-O-(alpha-D-Mannosyl)-D-glycerate; L-Fucono-1,5-lactone; D-Allulose 6-phosphate; 2,4-Diketo-3-deoxy-L-fuconate; beta-L-Fucopyranose

The pathway described above: Fructose and mannose metabolism - Kingella oralis
KEGG pathway koa00051
Class: Metabolism > Carbohydrate metabolism

Related pathways
- Glycolysis / Gluconeogenesis; Galactose metabolism; Amino sugar and nucleotide sugar metabolism; Pyruvate metabolism
